UMP biosynthesis via de novo pathway in Cajanus cajan

Class: Pyrimidine metabolism. Proteins placed by automatic annotation (unreviewed entries).

Sub-pathway: (S)-dihydroorotate from bicarbonate
Step 1 of 3: carbamoyl-phosphate synthase (ammonia) (EC 6.3.4.16). Genes: KK1_014037 (A0A151SV23)
  hydrogencarbonate + NH4(+) + 2 ATP = carbamoyl phosphate + 2 ADP + phosphate + 2 H(+) [RHEA:18029]
Step 2 of 3: aspartate carbamoyltransferase (EC 2.1.3.2). Genes: KK1_006063 (A0A151U2I2)
  carbamoyl phosphate + L-aspartate = N-carbamoyl-L-aspartate + phosphate + H(+) [RHEA:20013]

Sub-pathway: orotate from (S)-dihydroorotate (quinone route)
Step 1 of 1: dihydroorotate dehydrogenase (quinone) (EC 1.3.5.2). Genes: KK1_008420 (A0A151TQ97)
  (S)-dihydroorotate + a quinone = orotate + a quinol [RHEA:30187]

Not placed at a step:
Other members. Genes: KK1_004541 (A0A151STY4)
